Ubiquinone biosynthesis in Strongyloides ratti

Class: Cofactor biosynthesis. Proteins placed by automatic annotation (unreviewed entries).

Member: 2-methoxy-6-polyprenyl-1,4-benzoquinol methylase (EC 2.1.1.201). Genes: SRAE_1000297600 (A0A090L9E0)
  a 2-methoxy-6-(all-trans-polyprenyl)benzene-1,4-diol + S-adenosyl-L-methionine = a 5-methoxy-2-methyl-3-(all-trans-polyprenyl)benzene-1,4-diol + S-adenosyl-L-homocysteine + H(+) [RHEA:28286]
Member: 4-hydroxybenzoate polyprenyltransferase (EC 2.5.1.39). Genes: SRAE_2000002300 (A0A090L6H4)
  an all-trans-polyprenyl diphosphate + 4-hydroxybenzoate = a 4-hydroxy-3-(all-trans-polyprenyl)benzoate + diphosphate [RHEA:44504]
Member: 3-demethoxyubiquinol 3-hydroxylase (EC 1.14.99.60). Genes: SRAE_2000270100 (A0A090LE20)
  a 5-methoxy-2-methyl-3-(all-trans-polyprenyl)benzene-1,4-diol + AH2 + O2 = a 3-demethylubiquinol + A + H2O [RHEA:50908]
Member: 4-hydroxy-3-methoxy-5-polyprenylbenzoate decarboxylase (EC 4.1.1.130). Genes: SRAE_1000128300 (A0A090L4G8)
  a 4-hydroxy-3-methoxy-5-(all-trans-polyprenyl)benzoate + H(+) = a 2-methoxy-6-(all-trans-polyprenyl)phenol + CO2 [RHEA:81179]
Member: 2-methoxy-6-polyprenylphenol 4-hydroxylase (EC 1.14.15.46); 4-hydroxy-3-polyprenylbenzoate 5-hydroxylase (EC 1.14.15.45). Genes: SRAE_1000168300 (A0A090L147)
  a 2-methoxy-6-(all-trans-polyprenyl)phenol + 2 reduced [2Fe-2S]-[ferredoxin] + O2 + 2 H(+) = a 2-methoxy-6-(all-trans-polyprenyl)benzene-1,4-diol + 2 oxidized [2Fe-2S]-[ferredoxin] + H2O [RHEA:81183]
  a 4-hydroxy-3-(all-trans-polyprenyl)benzoate + 2 reduced [2Fe-2S]-[ferredoxin] + O2 + 2 H(+) = a 3,4-dihydroxy-5-(all-trans-polyprenyl)benzoate + 2 oxidized [2Fe-2S]-[ferredoxin] + H2O [RHEA:81195]
